# Sulfur relay system - Macrosteles quadrilineatus (aster leafhopper)
KEGG pathway mqu04122
Organism: Macrosteles quadrilineatus (aster leafhopper) (Eukaryotes > Animals > Insects > other Insecta)
The steps and any description are KEGG's general ones. This genome's genes are matched to them by orthology.
Class: Genetic Information Processing > Folding, sorting and degradation

Ubiquitin and ubiquitin-like proteins (Ubls) are signalling messengers that control many cellular functions, such as cell proliferation, apoptosis, and DNA repair. It is suggested that Ub-protein modification evolved from prokaryotic sulfurtransfer systems. Molybdenum cofactor (Moco) and thiamin are sulfur-containing cofactors whose biosynthesis includes a key sulfur transfer step that uses unique sulfur carrier proteins, MoaD and ThiS. Ubiquitin, MoaD, and ThiS are all structurally related proteins whose C-termini are activated through adenylation by homologous E1-like enzymes. s2T biosynthesis may share similar chemistry with Moco and thiamin synthesis. In Saccharomyces cerevisiae, Urm1 and Uba4 function as part of a ubl protein conjugation system, though they have sequence homology to bacterial sulfur-transfer enzymes and the ability to function in sulfur transfer.

[Interactions and regulation (reference wiring, genes placed by orthology)]
- 128994306 [CTU1]/128994678 [CTU1] activates Ctu2.
- 129000049 [iscS]/129001506 [iscS] activates Uba4.
- Urm1 activates Uba4.
- 128983141 [MOCS2B] binds Uba4.

[Genes]
- 129000049: cysteine desulfurase-like [K04487; EC 2.8.1.7]
- 129001506: cysteine desulfurase-like [K04487; EC 2.8.1.7]
- Urm1 (128994121): ubiquitin-related modifier 1 [K12161]
- Uba4 (128990068): adenylyltransferase and sulfurtransferase MOCS3 [K11996; EC 2.7.7.80, 2.8.1.11]
- 128994306: cytoplasmic tRNA 2-thiolation protein 1-like [K14168; EC 2.7.7.-]
- 128994678: cytoplasmic tRNA 2-thiolation protein 1-like [K14168; EC 2.7.7.-]
- Ctu2 (128997435): cytoplasmic tRNA 2-thiolation protein 2-B [K14169]
- 128983141: molybdopterin synthase catalytic subunit-like [K03635; EC 2.8.1.12]
